EMBL GEMs Tepidanaerobacter acetatoxydans Re1: Transport, Outer Membrane Porin
Organism: Tepidanaerobacter acetatoxydans Re1
56 reactions and 1 gene.
The model file names no subsystems; reactions are grouped by the subsystem or pathway that their identifiers have in BiGG, VMH, KEGG or MetaCyc, so a group may be only a fragment of its pathway.

reaction | equation | compartment | EC | gene rule | PMID
N-Acetyl-D-glucosamine transport via diffusion (extracellular to periplasm) | N-Acetyl-D-glucosamine [extracellular space] <-> N-Acetyl-D-glucosamine [periplasm] | several | - | - | -
Acetate transport via diffusion (extracellular to periplasm) | Acetate [extracellular space] <-> Acetate [periplasm] | several | - | WP_081460116.1 | -
Adenine transport via diffusion (extracellular to periplasm) | Adenine [extracellular space] <-> Adenine [periplasm] | several | - | - | -
Arbutin transport via diffusion (extracellular to periplasm) | Arbutin [extracellular space] -> Arbutin [periplasm] | several | - | - | -
Arsenite transport via diffusion (extracellular to periplasm) | Arsenite [extracellular space] <-> Arsenite [periplasm] | several | - | - | -
L-aspartate transport via diffusion (extracellular to periplasm) | L-Aspartate [extracellular space] <-> L-Aspartate [periplasm] | several | - | - | -
Butyrate transport via diffusion (extracellular to periplasm) | Butyrate (n-C4:0) [extracellular space] <-> Butyrate (n-C4:0) [periplasm] | several | - | WP_081460116.1 | -
Calcium (Ca+2) transport via diffusion (extracellular to periplasm) | Calcium [extracellular space] <-> Calcium [periplasm] | several | 3.6.3.8 | WP_081460116.1 | -
Cadmium (Cd+2) transport via diffusion (extracellular to periplasm) | Cadmium [extracellular space] <-> Cadmium [periplasm] | several | - | WP_081460116.1 | -
L-Cysteinylglycine transport via diffusion (extracellular to periplasm) | Cys-Gly [extracellular space] <-> Cys-Gly [periplasm] | several | - | - | -
Chitobiose transport via diffusion (extracellular to periplasm) | N,N'-diacetylchitobiose [extracellular space] <-> N,N'-diacetylchitobiose [periplasm] | several | - | - | -
Chloride (Cl-1) transport via diffusion (extracellular to periplasm) | Chloride [extracellular space] <-> Chloride [periplasm] | several | - | WP_081460116.1 | -
CO2 transport via diffusion (extracellular to periplasm) | CO2 [extracellular space] <-> CO2 [periplasm] | several | - | WP_081460116.1 | -
Cobalt (Co+2) transport via diffusion (extracellular to periplasm) | Co2+ [extracellular space] <-> Co2+ [periplasm] | several | - | WP_081460116.1 | -
Copper (Cu+2) transport via diffusion (extracellular to periplasm) | Cu2+ [extracellular space] <-> Cu2+ [periplasm] | several | - | WP_081460116.1 | -
L-cysteine transport via diffusion (extracellular to periplasm) | L-Cysteine [extracellular space] <-> L-Cysteine [periplasm] | several | - | - | -
Ethanol transport via diffusion (extracellular to periplasm) | Ethanol [extracellular space] <-> Ethanol [periplasm] | several | - | WP_081460116.1 | -
Iron (II) transport via diffusion (extracellular to periplasm) | Fe2+ [extracellular space] <-> Fe2+ [periplasm] | several | - | WP_081460116.1 | -
Formate transport via diffusion (extracellular to periplasm) | Formate [extracellular space] <-> Formate [periplasm] | several | - | WP_081460116.1 | -
Glycerophoglycerol transport via diffusion (extracellular to periplasm) | Glycerophosphoglycerol [extracellular space] <-> Glycerophosphoglycerol [periplasm] | several | - | - | -
L-galactonate transport via diffusion (extracellular to periplasm) | L-Galactonate [extracellular space] <-> L-Galactonate [periplasm] | several | - | - | -
Glucose transport via diffusion (extracellular to periplasm) | D-Glucose [extracellular space] <-> D-Glucose [periplasm] | several | - | - | -
D-glucuronat transport via diffusion (extracellular to periplasm) | D-Glucuronate [extracellular space] <-> D-Glucuronate [periplasm] | several | - | WP_081460116.1 | -
Glycerol transport via diffusion (extracellular to periplasm) | Glycerol [extracellular space] <-> Glycerol [periplasm] | several | - | WP_081460116.1 | -
H2O transport via diffusion (extracellular to periplasm) | H2O [extracellular space] <-> H2O [periplasm] | several | - | WP_081460116.1 (can also be spontaneous) | -
Hydrogen transport via diffusion (extracellular to periplasm) | H2 [extracellular space] <-> H2 [periplasm] | several | - | WP_081460116.1 | -
L-histidine transport via diffusion (extracellular to periplasm) | L-Histidine [extracellular space] <-> L-Histidine [periplasm] | several | - | - | -
Proton transport via diffusion (extracellular to periplasm) | H+ [extracellular space] <-> H+ [periplasm] | several | - | WP_081460116.1 | -
Hypoxanthine transport via diffusion (extracellular to periplasm) | Hypoxanthine [extracellular space] <-> Hypoxanthine [periplasm] | several | - | WP_081460116.1 | -
L-isoleucine transport via diffusion (extracellular to periplasm) | L-Isoleucine [extracellular space] <-> L-Isoleucine [periplasm] | several | - | WP_081460116.1 | -
Potassium transport via diffusion (extracellular to periplasm) | Potassium [extracellular space] <-> Potassium [periplasm] | several | - | WP_081460116.1 | -
L-leucine transport via diffusion (extracellular to periplasm) | L-Leucine [extracellular space] <-> L-Leucine [periplasm] | several | - | WP_081460116.1 | -
L-lysine transport via diffusion (extracellular to periplasm) | L-Lysine [extracellular space] <-> L-Lysine [periplasm] | several | - | WP_081460116.1 | -
Melibiose transport via diffusion (extracellular to periplasm) | Melibiose [extracellular space] <-> Melibiose [periplasm] | several | - | - | -
Methanol transport via diffusion (extracellular to periplasm) | Methanol [extracellular space] <-> Methanol [periplasm] | several | - | WP_081460116.1 | -
Magnesium (Mg+2) transport via diffusion (extracellular to periplasm) | Magnesium [extracellular space] <-> Magnesium [periplasm] | several | - | WP_081460116.1 | -
Manganese (Mn+2) transport via diffusion (extracellular to periplasm) | Mn2+ [extracellular space] <-> Mn2+ [periplasm] | several | - | WP_081460116.1 | -
Nitrious oxide transport via diffusion (extracellular to periplasm) | Nitrous oxide [extracellular space] <-> Nitrous oxide [periplasm] | several | - | - | -
Sodium transport via diffusion (extracellular to periplasm) | Sodium [extracellular space] <-> Sodium [periplasm] | several | - | WP_081460116.1 | -
Ammonia transport via diffusion (extracellular to periplasm) | Ammonium [extracellular space] <-> Ammonium [periplasm] | several | - | WP_081460116.1 (can also be spontaneous) | -
Nickel transport via diffusion (extracellular to periplasm) | Nickel [extracellular space] <-> Nickel [periplasm] | several | - | WP_081460116.1 | -
Nitrite transport via diffusion (extracellular to periplasm) | Nitrite [extracellular space] <-> Nitrite [periplasm] | several | - | WP_081460116.1 | -
Nitrate transport via diffusion (extracellular to periplasm) | Nitrate [extracellular space] <-> Nitrate [periplasm] | several | - | WP_081460116.1 | -
Phosphate transport via diffusion (extracellular to periplasm) | Phosphate [extracellular space] <-> Phosphate [periplasm] | several | - | WP_081460116.1 | -
Pantothenate transport via diffusion (extracellular to periplasm) | (R)-Pantothenate [extracellular space] <-> (R)-Pantothenate [periplasm] | several | - | - | -
Propionate transport via diffusion | Propionate (n-C3:0) [extracellular space] <-> Propionate (n-C3:0) [periplasm] | several | - | WP_081460116.1 | -
Pyruvate transport via diffusion (extracellular to periplasm) | Pyruvate [extracellular space] <-> Pyruvate [periplasm] | several | - | WP_081460116.1 | -
Raffinose transport transport via diffusion extracellular to periplasm | Raffinose [extracellular space] <-> Raffinose [periplasm] | several | - | - | -
Ribose transport via diffusion (extracellular to periplasm) | D-Ribose [extracellular space] <-> D-Ribose [periplasm] | several | - | - | -
Salicin transport transport via diffusion extracellular to periplasm | Salicin [extracellular space] <-> Salicin [periplasm] | several | - | - | -
Sulfate transport via diffusion (extracellular to periplasm) | Sulfate [extracellular space] <-> Sulfate [periplasm] | several | - | WP_081460116.1 | -
Taurine transport via diffusion (extracellular to periplasm) | Taurine [extracellular space] <-> Taurine [periplasm] | several | - | WP_081460116.1 | -
L-threonine transport via diffusion (extracellular to periplasm) | L-Threonine [extracellular space] <-> L-Threonine [periplasm] | several | - | - | -
L-valine transport via diffusion (extracellular to periplasm) | L-Valine [extracellular space] <-> L-Valine [periplasm] | several | - | WP_081460116.1 | -
L-xylulose transport via diffusion (extracellular to periplasm) | L-Xylulose [extracellular space] <-> L-Xylulose [periplasm] | several | - | - | -
Zinc (Zn+2) transport via diffusion (extracellular to periplasm) | Zinc [extracellular space] <-> Zinc [periplasm] | several | - | WP_081460116.1 | -